CTP biosynthesis via de novo pathway in Rhizomicrobium palustre

Class: Pyrimidine metabolism. Proteins placed by automatic annotation (unreviewed entries).

Sub-pathway: UDP from UMP (UMPK route)
Step 1 of 1: UMP kinase (EC 2.7.4.22). Genes: pyrH (FHS83_002904, A0A846N1H3)
  UMP + ATP = UDP + ADP [RHEA:24400]

Sub-pathway: CTP from UDP
Step 2 of 2: CTP synthase (glutamine hydrolyzing) (EC 6.3.4.2). Genes: pyrG (FHS83_003025, A0A846N3M4)
  UTP + L-glutamine + ATP + H2O = CTP + L-glutamate + ADP + phosphate + 2 H(+) [RHEA:26426]
  L-glutamine + H2O = L-glutamate + NH4(+) [RHEA:15889]
  UTP + NH4(+) + ATP = CTP + ADP + phosphate + 2 H(+) [RHEA:16597]
